Riboflavin metabolism - Undibacterium sp. KW1
KEGG pathway und00740
Organism: Undibacterium sp. KW1 (Prokaryotes > Bacteria > Betaproteobacteria > Undibacterium)
The steps and any description are KEGG's general ones. This genome's genes are matched to them by orthology.
Class: Metabolism > Metabolism of cofactors and vitamins

Riboflavin biosynthesis, plants and bacteria, GTP => riboflavin/FMN/FAD (module M00125, complete in this genome):
Step 1: GTP => 2,5-Diamino-6-(5-phospho-D-ribosylamino)pyrimidin-4(3H)-one. GTP + 4 H2O <=> Formate + 2,5-Diamino-6-(5-phospho-D-ribosylamino)pyrimidin-4(3H)-one + 2 Orthophosphate (R00425, EC 3.5.4.25). Catalysed by GTP cyclohydrolase II: ribA (UNDKW_3248); 3,4-dihydroxy 2-butanone 4-phosphate synthase / GTP cyclohydrolase II: ribB (UNDKW_2037).
Step 2: 2,5-Diamino-6-(5-phospho-D-ribosylamino)pyrimidin-4(3H)-one => 5-Amino-6-(5'-phosphoribosylamino)uracil. 2,5-Diamino-6-(5-phospho-D-ribosylamino)pyrimidin-4(3H)-one + H2O <=> 5-Amino-6-(5'-phosphoribosylamino)uracil + Ammonia (R03459, EC 3.5.4.26). Catalysed by diaminohydroxyphosphoribosylaminopyrimidine deaminase / 5-amino-6-(5-phosphoribosylamino)uracil reductase: ribD (UNDKW_3085).
Step 3: 5-Amino-6-(5'-phosphoribosylamino)uracil => 5-Amino-6-(5'-phospho-D-ribitylamino)uracil. 5-Amino-6-(5'-phospho-D-ribitylamino)uracil + NADP+ <=> 5-Amino-6-(5'-phosphoribosylamino)uracil + NADPH + H+ (R03458, EC 1.1.1.193). Catalysed by diaminohydroxyphosphoribosylaminopyrimidine deaminase / 5-amino-6-(5-phosphoribosylamino)uracil reductase: ribD.
Step 4: 5-Amino-6-(5'-phospho-D-ribitylamino)uracil => 5-Amino-6-(1-D-ribitylamino)uracil. 5-Amino-6-(5'-phospho-D-ribitylamino)uracil + H2O <=> 5-Amino-6-(1-D-ribitylamino)uracil + Orthophosphate (R07280, EC 3.1.3.104). Catalysed by FMN hydrolase / 5-amino-6-(5-phospho-D-ribitylamino)uracil phosphatase: UNDKW_0884.
Step 5: New starting compound: D-Ribulose 5-phosphate => L-3,4-Dihydroxybutan-2-one 4-phosphate. D-Ribulose 5-phosphate <=> L-3,4-Dihydroxybutan-2-one 4-phosphate + Formate (R07281, EC 4.1.99.12). Catalysed by 3,4-dihydroxy 2-butanone 4-phosphate synthase: UNDKW_2945, UNDKW_2946; 3,4-dihydroxy 2-butanone 4-phosphate synthase / GTP cyclohydrolase II: ribB.
Step 6: 5-Amino-6-(1-D-ribitylamino)uracil + L-3,4-Dihydroxybutan-2-one 4-phosphate => 6,7-Dimethyl-8-(D-ribityl)lumazine. 5-Amino-6-(1-D-ribitylamino)uracil + L-3,4-Dihydroxybutan-2-one 4-phosphate <=> 6,7-Dimethyl-8-(D-ribityl)lumazine + 2 H2O + Orthophosphate (R04457, EC 2.5.1.78). Catalysed by 6,7-dimethyl-8-ribityllumazine synthase: ribH (UNDKW_2038).
Step 7: 6,7-Dimethyl-8-(D-ribityl)lumazine => Riboflavin. 2 6,7-Dimethyl-8-(D-ribityl)lumazine <=> Riboflavin + 5-Amino-6-(1-D-ribitylamino)uracil (R00066, EC 2.5.1.9). Catalysed by riboflavin synthase: ribE (UNDKW_5600).
Step 8: Riboflavin => FMN. ATP + Riboflavin <=> ADP + FMN (R00549, EC 2.7.1.26). Catalysed by riboflavin kinase / FMN adenylyltransferase: UNDKW_1800.
Step 9: FMN => FAD. ATP + FMN <=> Diphosphate + FAD (R00161, EC 2.7.7.2). Catalysed by riboflavin kinase / FMN adenylyltransferase: UNDKW_1800.

Further reactions:
  FMN => Riboflavin. FMN + H2O <=> Riboflavin + Orthophosphate (R00548, EC 3.1.3.102). Catalysed by FMN hydrolase / 5-amino-6-(5-phospho-D-ribitylamino)uracil phosphatase: UNDKW_0884.
  Dimethylallyl phosphate + Reduced FMN => Prenylated FMNH2. Dimethylallyl phosphate + Reduced FMN <=> Prenylated FMNH2 + Orthophosphate (R11225, EC 2.5.1.129). Catalysed by flavin prenyltransferase: ubiX (UNDKW_4926).
  FMN => Reduced FMN. Reduced FMN + NADP+ <=> FMN + NADPH + H+ (R05706, EC 1.5.1.38). Catalysed by FMN reductase: UNDKW_5035.
  Dimethylallyl diphosphate => Dimethylallyl phosphate. Dimethylallyl diphosphate + H2O <=> Dimethylallyl phosphate + Orthophosphate (R12896, EC 3.6.1.-). Catalysed by ADP-ribose diphosphatase: UNDKW_3004.

Compounds on the reference map, across all species:
FAD; GTP; FMN; D-Ribulose 5-phosphate; Dimethylallyl diphosphate; Riboflavin; Ribitol; Reduced riboflavin; 5-Amino-6-(5'-phosphoribosylamino)uracil; 2,5-Diamino-6-(5-phospho-D-ribosylamino)pyrimidin-4(3H)-one; FADH2; Prenol; Lumichrome; Reduced FMN; Dimethylbenzimidazole; 6,7-Dimethyl-8-(D-ribityl)lumazine; 5-Amino-6-(5'-phospho-D-ribitylamino)uracil; 5-Amino-6-(1-D-ribitylamino)uracil; 7-Hydroxy-6-methyl-8-ribityllumazine; L-3,4-Dihydroxybutan-2-one 4-phosphate; 2-Amino-5-formylamino-6-(5-phospho-D-ribosylamino)pyrimidin-4(3H)-one; 2,5-Diamino-6-(5-phospho-D-ribitylamino)pyrimidin-4(3H)-one; Dimethylallyl phosphate; Prenylated FMNH2

Modules complete in this genome:
  Riboflavin biosynthesis, plants and bacteria, GTP => riboflavin/FMN/FAD (M00125)

Related pathways:
  Pentose phosphate pathway; Pentose and glucuronate interconversions; Purine metabolism; Porphyrin metabolism; Terpenoid backbone biosynthesis
